ubiquinol-9 biosynthesis (eukaryotic) in Saccharina japonica
Subsystem of sjapgem S.japonica carotenoid curated, a genome-scale metabolic model of Saccharina japonica. It holds 3 reactions and 9 genes.

reaction | equation | compartment | EC | gene rule | PMID
2.1.1.64-RXN: 3-demethylubiquinone-9 3-O-methyltransferase | S-adenosyl-L-methionine + 3-demethylubiquinol-9 => H+ + ubiquinol-9 + S-adenosyl-L-homocysteine | cytosol | - | (SJ13007) or (SJ16864) | -
RXN-9242 | 2-methoxy-6-all trans-nonaprenyl-1,4-benzoquinol + S-adenosyl-L-methionine => 6-methoxy-3-methyl-2-all-trans-nonaprenyl-1,4-benzoquinol + H+ + S-adenosyl-L-homocysteine | cytosol | - | (SJ20751) or (SJ02842) or (SJ07072) or (SJ11757) or (SJ00609) or (SJ02693) or (SJ11297) | -
RXN-9281: nonaprenyldihydroxybenzoate methyltransferase | S-adenosyl-L-methionine + 3,4-dihydroxy-5-all-trans-nonaprenylbenzoate => S-adenosyl-L-homocysteine + H+ + 3-methoxy-4-hydroxy-5-all-trans-nonaprenylbenzoate | cytosol | - | SJ13007 | -

Genes: SJ13007, SJ16864, SJ20751, SJ02842, SJ07072, SJ11757, SJ00609, SJ02693, SJ11297